Organism: Selaginella moellendorffii
Source: PlantRegMap
Method: promoter scan with the factor's binding motif, no further support

Genes with the motif in their promoter (191):
100942, 105067, 107248, 109521, 109750, 111409, 112116, 115659, 115805, 117190, 121260, 123379, 123940, 124489, 127494, 127781, 130525, 131418, 132799, 133041, 133872, 134000, 134551, 137727, 137822,
138697, 141330, 142186, 144881, 144884, 146421, 148966, 149059, 152567, 156990, 164498, 165091, 165641, 166487, 167534, 167630, 169564, 169846, 169856, 172575, 173688, 173749, 174046, 174095, 174539,
175949, 18100, 183263, 18672, 22845, 230881, 233454, 266913, 267212, 267431, 268500, 269116, 270420, 270839, 271114, 271353, 272208, 27738, 29567, 33543, 3537, 402605, 402607, 402609, 402800,
403358, 403578, 403680, 403699, 403980, 404136, 404610, 404801, 405348, 405573, 406029, 407542, 408079, 409930, 410292, 411405, 411670, 411771, 412322, 413581, 413765, 413864, 415631, 416694, 417188,
417191, 417794, 418110, 418725, 419267, 419328, 419652, 419836, 421352, 421561, 421568, 421659, 421829, 421845, 421965, 423029, 423888, 424064, 424138, 425083, 425390, 425610, 425968, 426481, 427602,
427789, 428378, 428640, 428651, 428762, 428827, 429652, 431561, 431605, 431647, 431872, 432177, 432221, 4371, 437467, 437591, 437722, 438482, 438744, 439298, 439712, 439713, 439849, 440550, 440989,
442248, 445132, 446519, 447712, 448970, 449074, 48764, 4915, 541, 55807, 59621, 66469, 6722, 72063, 72909, 73320, 75269, 75347, 75684, 77819, 78760, 79357, 81737, 83343, 83463,
84569, 84672, 87955, 89989, 91805, 92385, 93779, 94010, 95464, 95729, 96930, 98793, 98891, 99021, 99098, 99856

Regulon: 71661 targets
